# Maturity onset diabetes of the young - Lynx rufus (bobcat)
KEGG pathway lruf04950
Organism: Lynx rufus (bobcat) (Eukaryotes > Animals > Mammals > Carnivora)
Genes are placed on KEGG's reference pathway by orthology. The organism may not use every step.
Class: Human Diseases > Endocrine and metabolic disease

Interactions and regulation (reference wiring, genes placed by orthology)
  Key: -> activation, -| inhibition, => induced expression, =| repressed expression, --- binding, -+- dissociation, ..> indirect effect, -/- lost interaction, ... state change.
  HHEX ..> PDX1
  PDX1 => NR5A2
  MNX1 ..> PDX1
  ONECUT1 => PDX1
  ONECUT1 => HNF1B; NEUROG3
  NEUROG3 => NKX2-2; PAX6; PAX4; NEUROD1
  NKX2-2 ..> NKX6-1
  HES1 -| NEUROG3
  FOXA2 => PDX1
  PDX1 => NKX6-1; HNF4A
  HNF4A => PKLR; SLC2A2
  MAFA => PDX1; INS
  PAX6 => PDX1; IAPP; GCK; INS
  HNF1A => HNF4A; HNF4G; FOXA3
  NKX2-2 => INS; GCK; IAPP
  NEUROD1 => INS; GCK; IAPP

Genes
  INS (124527868): insulin [K04526]
  HES1 (124526288): transcription factor HES-1 [K06054]
  HNF4A (124503815): hepatocyte nuclear factor 4-alpha [K07292]
  SLC2A2 (124526881): MFS transporter, SP family, solute carrier family 2 (facilitated glucose transporter), member 2 [K07593]
  PDX1 (124508511): insulin promoter factor 1 [K07594]
  MAFA (124507503): transcription factor MAFA [K07595]
  HHEX (124506996): homeobox protein HEX [K08024]
  MNX1 (124523067): homeobox protein HB9 [K08025]
  ONECUT1 (124508225): one cut domain, family member 1 (hepatocyte nuclear factor 6) [K08026]
  NR5A2 (124510499): nuclear receptor subfamily 5 group A member 2 [K08027]
  NEUROG3 (124506818): neurogenin 3 [K08028]
  NKX2-2 (124503052): homeobox protein Nkx-2.2 [K08029]
  NKX6-1 (124519976): homeobox protein Nkx-6.1 [K08030]
  PAX6 (124505348): paired box protein 6 [K08031]
  PAX4 (124523466): paired box protein 4 [K08032]
  NEUROD1 (124514439): neurogenic differentiation factor 1 [K08033]
  HNF1B (124513280): transcription factor 2, hepatocyte nuclear factor 1-beta [K08034]
  FOXA2 (124502923): forkhead box protein A2, hepatocyte nuclear factor 3-beta [K08035]
  HNF1A (124518422): transcription factor 1, hepatocyte nuclear factor 1-alpha [K08036]
  HNF4G (124507429): hepatocyte nuclear factor 4-gamma [K08037]
  FOXA3 (124511556): forkhead box protein A3, hepatocyte nuclear factor 3-gamma [K08038]
  IAPP (124501136): islet amyloid polypeptide [K08039]
  BHLHA15 (124519130): class A basic helix-loop-helix protein 15 [K08040]
  PKLR (124521891): pyruvate kinase isozymes R/L [K12406; EC 2.7.1.40]
  GCK (124524269): glucokinase [K12407; EC 2.7.1.2]
  RFX6 (124527963): regulatory factor X 6 [K19521]
